Organism: Paracoccus zhejiangensis. Proteins placed by automatic annotation (unreviewed entries).

Sub-pathway: glycine from L-serine
Step 1 of 1: glycine hydroxymethyltransferase (EC 2.1.2.1). Genes: glyA (CX676_01095, A0A2H5EUF5), glyA (CX676_04810, A0A2H5EW94)
  (6R)-5,10-methylene-5,6,7,8-tetrahydrofolate + glycine + H2O = (6S)-5,6,7,8-tetrahydrofolate + L-serine [RHEA:15481]

Pathway: glycine biosynthesis (amino-acid biosynthesis) in Paracoccus zhejiangensis.
